Complex: Predicted complex TCEA1-VRK1
Organism: Homo sapiens
Complex Portal accession: CPX-16808

Components:
TCEA1 (Transcription elongation factor A protein 1, UniProt P23193)
VRK1 (Serine/threonine-protein kinase VRK1, UniProt Q99986)

hu.MAP: huMAP3_03576.1
Evidence: machine learning method evidence used in automatic assertion (ECO:0008004)